Organism: Chenopodium quinoa
Source: MapMan bin assignment (PLAZA 5.0)

Genes assigned to this bin (2):
- LOC110737893 (probable solanesyl-diphosphate synthase 3, chloroplastic)
- AUR62039570

MapMan bin: Coenzyme metabolism > prenylquinone biosynthesis > solanesyl diphosphate synthase activities > solanesyl diphosphate synthase (SPS1/2)
Identifier: 7.8.2.1
Parent bin: Coenzyme metabolism > prenylquinone biosynthesis > solanesyl diphosphate synthase activities
